Organism: Aquitalea palustris. Proteins placed by automatic annotation (unreviewed entries).

Sub-pathway: phenylpyruvate from prephenate
Step 1 of 1: prephenate dehydratase (EC 4.2.1.51); chorismate mutase (EC 5.4.99.5). Genes: pheA (EAY64_02765, A0A454JMS5)
  prephenate + H(+) = 3-phenylpyruvate + CO2 + H2O [RHEA:21648]
  chorismate = prephenate [RHEA:13897]

Pathway: L-phenylalanine biosynthesis (amino-acid biosynthesis) in Aquitalea palustris.
